Organism: Erigeron canadensis
Source: MapMan bin assignment (PLAZA 5.0)

Catalytic component NAA10 (1):
ECA233G5526

Auxiliary component NAA15 (2):
ECA232G1494, ECA234G1721

MapMan bin: Protein modification > acetylation > NatA N-terminal acetylase complex
Identifier: 18.2.1
Parent bin: Protein modification > acetylation
Child terms with annotated genes: Protein modification > acetylation > NatA N-terminal acetylase complex > catalytic component NAA10 (1); Protein modification > acetylation > NatA N-terminal acetylase complex > auxiliary component NAA15 (2)
